beta-Alanine metabolism - Metarhizium robertsii
KEGG pathway maj00410
Organism: Metarhizium robertsii (Eukaryotes > Fungi > Ascomycetes > Sordariomycetes)
Projected from a reference pathway through KEGG orthologs, so not all of it need apply to this organism.
Class: Metabolism > Metabolism of other amino acids

Malonate semialdehyde pathway, propanoyl-CoA => acetyl-CoA (module M00013, complete in this genome)
Step 1: Propanoyl-CoA <=> Propenoyl-CoA. Propanoyl-CoA + Oxygen <=> Propenoyl-CoA + Hydrogen peroxide (R12356, EC 1.3.3.6). Catalysed by acyl-CoA oxidase: MAA_02319, MAA_09624, MAA_10171.
Step 2: Propenoyl-CoA <=> 3-Hydroxypropionyl-CoA. 3-Hydroxypropionyl-CoA <=> Propenoyl-CoA + H2O (R03045, EC 4.2.1.17, 4.2.1.-). Catalysed by enoyl-CoA hydratase: MAA_04823, MAA_05960; multifunctional beta-oxidation protein: MAA_05113.
Step 3: 3-Hydroxypropionyl-CoA <=> 3-Hydroxypropanoate. 3-Hydroxypropanoate + CoA <=> 3-Hydroxypropionyl-CoA + H2O (R03158, EC 3.1.2.4). Catalysed by 3-hydroxyisobutyryl-CoA hydrolase: MAA_09180.
Step 4: 3-Hydroxypropanoate <=> 3-Oxopropanoate. 3-Hydroxypropanoate + NAD+ <=> 3-Oxopropanoate + NADH + H+ (R01608, EC 1.1.1.59). Catalysed by 3-hydroxyisobutyrate/3-hydroxypropionate dehydrogenase: MAA_07047.
Step 5: 3-Oxopropanoate => Acetyl-CoA. 3-Oxopropanoate + CoA + NAD+ <=> Acetyl-CoA + CO2 + NADH + H+ (R00705, EC 1.2.1.18, 1.2.1.27). Catalysed by malonate-semialdehyde dehydrogenase (acetylating) / methylmalonate-semialdehyde dehydrogenase: MAA_04218. Alternatively: 3-Oxopropanoate + CoA + NADP+ <=> Acetyl-CoA + CO2 + NADPH + H+ (R00706, EC 1.2.1.18). Catalysed by malonate-semialdehyde dehydrogenase (acetylating) / methylmalonate-semialdehyde dehydrogenase: MAA_04218.

Further reactions
- beta-Alanine <=> 3-Oxopropanoate. beta-Alanine + 2-Oxoglutarate <=> 3-Oxopropanoate + L-Glutamate (R00908, EC 2.6.1.19). Catalysed by 4-aminobutyrate aminotransferase / (S)-3-amino-2-methylpropionate transaminase: MAA_03509.
- beta-Alanine => Pantothenate. ATP + (R)-Pantoate + beta-Alanine <=> AMP + Diphosphate + Pantothenate (R02473, EC 6.3.2.1). Catalysed by pantoate--beta-alanine ligase: MAA_02768.
- L-Aspartate => beta-Alanine. L-Aspartate <=> beta-Alanine + CO2 (R00489, EC 4.1.1.15). Catalysed by glutamate decarboxylase: MAA_01722, MAA_03819, MAA_04623, MAA_09688, MAA_10046.
- Spermine => Spermidine + 3-Aminopropanal. Spermine + Oxygen + H2O <=> Spermidine + 3-Aminopropanal + Hydrogen peroxide (R09076, EC 1.5.3.16). Catalysed by polyamine oxidase: MAA_04956.
- 3-Aminopropanal => beta-Alanine. 3-Aminopropanal + NAD+ + H2O <=> beta-Alanine + NADH + H+ (R00904, EC 1.2.1.3). Catalysed by aldehyde dehydrogenase (NAD+): MAA_01758, MAA_02517, MAA_02770, MAA_06066, MAA_06884, MAA_07506, MAA_10408.
- Spermidine => 1,3-Diaminopropane + 4-Aminobutyraldehyde. Spermidine + Oxygen + H2O <=> 1,3-Diaminopropane + 4-Aminobutyraldehyde + Hydrogen peroxide (R01914, EC 1.5.3.14). Catalysed by polyamine oxidase: MAA_04956.
- 4-Aminobutyraldehyde => 4-Aminobutanoate. 4-Aminobutyraldehyde + NAD+ + H2O <=> 4-Aminobutanoate + NADH + H+ (R02549, EC 1.2.1.3). Catalysed by aldehyde dehydrogenase (NAD+): MAA_01758, MAA_02517, MAA_02770, MAA_06066, MAA_06884, MAA_07506, MAA_10408.
- 1,3-Diaminopropane => 3-Aminopropanal. 1,3-Diaminopropane + Oxygen + H2O <=> 3-Aminopropanal + Ammonia + Hydrogen peroxide (R03139, EC 1.4.3.21). Catalysed by primary-amine oxidase: MAA_05085, MAA_06882, MAA_06939, MAA_08459, MAA_09819, MAA_11450.

Compounds on the reference map, across all species
Acetyl-CoA; L-Aspartate; Malonyl-CoA; beta-Alanine; Propanoyl-CoA; Uracil; L-Histidine; 3-Oxopropanoate; Spermidine; 4-Aminobutanoate; Malonate; Carnosine; 5,6-Dihydrouracil; 4-Aminobutyraldehyde; Spermine; Propynoate; Pantothenate; Propenoyl-CoA; 1,3-Diaminopropane; 3-Hydroxypropanoate; N-Acetyl-beta-alanine; beta-Alanyl-N(pi)-methyl-L-histidine; beta-Alanyl-CoA; 3-Ureidopropionate; D-4'-Phosphopantothenate; Quinolinate; beta-Alanyl-L-arginine; beta-Alanyl-L-lysine; 3-Aminopropanal; 3-Hydroxypropionyl-CoA; beta-Nitropropanoate; 3-Aminopropiononitrile

Modules complete in this genome
- Malonate semialdehyde pathway, propanoyl-CoA => acetyl-CoA (M00013)

Related pathways
- Fatty acid biosynthesis; Pyrimidine metabolism; Alanine, aspartate and glutamate metabolism; Arginine and proline metabolism; Cyanoamino acid metabolism; Propanoate metabolism; Pantothenate and CoA biosynthesis
